7-cyano-7-deazaguanine biosynthesis in Marinobacter psychrophilus

Class: Purine metabolism. Proteins placed by automatic annotation (unreviewed entries).

Member: 6-carboxytetrahydropterin synthase (EC 4.1.2.50). Genes: ABA45_08555 (A0A0H4I0J9), ABA45_11680 (A0A0H4I1W4)
  7,8-dihydroneopterin 3'-triphosphate + H2O = 6-carboxy-5,6,7,8-tetrahydropterin + triphosphate + acetaldehyde + 2 H(+) [RHEA:27966]
Member: 7-carboxy-7-deazaguanine synthase (EC 4.3.99.3). Genes: queE (ABA45_00450, A0A0H4HWR4)
  6-carboxy-5,6,7,8-tetrahydropterin + H(+) = 7-carboxy-7-carbaguanine + NH4(+) [RHEA:27974]
Member: 7-cyano-7-deazaguanine synthase (EC 6.3.4.20). Genes: queC (ABA45_00445, A0A0H4I0F9)
  7-carboxy-7-carbaguanine + NH4(+) + 2 ATP = 7-cyano-7-carbaguanine + 2 AMP + 2 diphosphate + 2 H(+) [RHEA:27982]
